Organism: Oropetium thomaeum
Source: OthomaeumCyc enzyme list, placed on PMN pathways by enzyme name (computationally predicted pathway/genome database)

Reactions in order:
1. lauroyl-CoA + H2O => H+ + laurate + coenzyme A (EC 3.1.2.2)
   no enzyme is linked to this step in the database
2. laurate + NADPH + dioxygen + H+ => 7-hydroxylaurate + NADP+ + H2O (EC 1.14.13.206)
   enzyme: laurate 7-monooxygenase, encoded by Oropetium_20150105_23306
3. coenzyme A + 7-hydroxylaurate + ATP => 7-hydroxylauroyl-CoA + diphosphate + AMP (EC 6.2.1.3)
   no enzyme is linked to this step in the database
4. 7-hydroxylauroyl-CoA + 3 malonyl-CoA + 2 H+ => 2-(8-hydroxy-2-oxotridecyl)-6-oxopyran-4-olate + 3 CO2 + 4 coenzyme A
   enzyme: tetraketide alpha-pyrone synthase, encoded by Oropetium_20150105_24354, Oropetium_20150105_24353
5. 2-(8-hydroxy-2-oxotridecyl)-6-oxopyran-4-olate + NADPH + H+ => 2-(2,8-dihydroxytridecyl)-6-oxopyran-4-olate + NADP+ (EC 1.1.1)
   enzyme: tetraketide alpha-pyrone reductase, encoded by Oropetium_20150105_05480, Oropetium_20150105_06997, Oropetium_20150105_14796
6. 7-hydroxylauroyl-CoA + 2 NADPH + 2 H+ => dodecane-1,7-diol + coenzyme A + 2 NADP+ (EC 1.2.1.84)
   no enzyme is linked to this step in the database
   follows step 3
7. stearoyl-CoA + H2O => H+ + stearate + coenzyme A (EC 3.1.2.2)
   no enzyme is linked to this step in the database
8. stearate + dioxygen + a reduced [NADPH-hemoprotein reductase] => 18-hydroxystearate + an oxidized [NADPH-hemoprotein reductase] + H2O (EC 1.14.14.80)
   no enzyme is linked to this step in the database
9. 18-hydroxystearate + coenzyme A + ATP => 18-hydroxystearoyl-CoA + diphosphate + AMP (EC 6.2.1.3)
   no enzyme is linked to this step in the database
10. 18-hydroxystearoyl-CoA + 2 NADPH + 2 H+ => 1,18-octadecane-diol + coenzyme A + 2 NADP+ (EC 1.2.1.84)
   no enzyme is linked to this step in the database
11. oleoyl-CoA + H2O => H+ + oleate + coenzyme A (EC 3.1.2.2)
   no enzyme is linked to this step in the database
12. oleate + dioxygen + a reduced [NADPH-hemoprotein reductase] => 18-hydroxyoleate + an oxidized [NADPH-hemoprotein reductase] + H2O (EC 1.14.14.80)
   no enzyme is linked to this step in the database
13. 18-hydroxyoleate + coenzyme A + ATP => 18-hydroxyoleoyl-CoA + diphosphate + AMP (EC 6.2.1.3)
   no enzyme is linked to this step in the database
14. 18-hydroxyoleoyl-CoA + 2 NADPH + 2 H+ => (9Z)-octadec-9-ene-1,18-diol + coenzyme A + 2 NADP+ (EC 1.2.1.84)
   no enzyme is linked to this step in the database
15. palmitoyl-CoA + H2O => H+ + palmitate + coenzyme A (EC 3.1.2.2)
   enzyme: palmitoyl-CoA thioesterase, encoded by Oropetium_20150105_13022, Oropetium_20150105_12338, Oropetium_20150105_12339, Oropetium_20150105_06675
16. palmitate + dioxygen + a reduced [NADPH-hemoprotein reductase] => 16-hydroxypalmitate + an oxidized [NADPH-hemoprotein reductase] + H2O (EC 1.14.14.80)
   no enzyme is linked to this step in the database
17. 16-hydroxypalmitate + coenzyme A + ATP => 16-hydroxypalmitoyl-CoA + diphosphate + AMP (EC 6.2.1.3)
   no enzyme is linked to this step in the database
18. 16-hydroxypalmitoyl-CoA + 2 NADPH + 2 H+ => 1,16-hexadecane-diol + coenzyme A + 2 NADP+ (EC 1.2.1.84)
   no enzyme is linked to this step in the database

Genes (10): Oropetium_20150105_23306, Oropetium_20150105_24354, Oropetium_20150105_24353, Oropetium_20150105_05480, Oropetium_20150105_06997, Oropetium_20150105_14796, Oropetium_20150105_13022, Oropetium_20150105_12338, Oropetium_20150105_12339, Oropetium_20150105_06675

Pathway name: sporopollenin precursors biosynthesis

Identifier: PWY-6733
Synonyms: sporopollenin monomer biosynthesis
Pathway class: Metabolic Clusters; Plant Cell Structures
Evidence in the reference record: experimental
References: PMID 21193572

Summary (from the reference record of this pathway):
Sporopollenin is a complex polymer that constitutes the outer (exine) layer of spores and pollen wall. The sporopollenin polymer confers on the exine physical strength, chemical inertness and elasticity. The chemical composition of sporopollenin remains poorly characterized due to its extreme resistance to chemical and biological degradations. However limited data indicates the presence of aliphatic polyhydroxy compounds and phenolic hydroxyl groups [PMID 14713155]. Several genes and their encoded enzymes involved in sporopollenin biosynthesis have been identified in the recent years [PMID 21193572, 19700560, 21193570, 17496121, 19218397]. The genetic and biochemical data further suggest that sporopollenin components include hydroxylated fatty acids and their derived tetraketide α-pyrones. The sporopollenin components are presumably coupled with ester and ether linkages. Nonetheless, the exact chemical nature of the sporopollenin polymer and its components still remains to be elucidated. For example, although in vitro enzyme characterization supports the presence of tetraketide α-pyrones but their occurrence in Arabidopsis has not been reported. CYP704B1, CYP703A2, ACOS5, PKSA, PKSB, TKPR1 and TKPR2 are tightly co-expressed.
